Organism: Solanum tuberosum
Source: MapMan bin assignment (Mercator4 v7, UniTato)

Genes assigned to this bin (2):
- Soltu.DM.01G015230
- Soltu.DM.01G003530

MapMan bin: 14 > 4 > 1
Identifier: 14.4.1
Parent bin: RNA biosynthesis > RNA polymerase III-dependent transcription
